Organism: Rattus norvegicus (translated from human by orthology)
Evidence: text mining, prediction, high-throughput screens or automatic expansion of pathway diagrams; not curated as such by hand

Text-mined or predicted regulation:
- Zfp263 regulates transcription of [this gene product] [PAZAR, DoRothEA confidence D; PMID 19887448]
- Transcription factors without a cited paper, each regulates transcription of [this gene product]: A0A8I5ZMQ8, Egr1, Esr1, Ets1, Fos, Foxa1, Foxp1, Mitf, Tfap2c [PAZAR, DoRothEA confidence D]; A6JL80 [PAZAR, ReMap, DoRothEA confidence B]; Bach2, Creb3l1, Mxi1, Tead2 [ReMap, DoRothEA confidence D]; Ep300 [ENCODE-distal]; Hnf4a [ENCODE-proximal, PAZAR, DoRothEA confidence D]; Klf1 [JASPAR, ReMap, DoRothEA confidence C]; Maff [ENCODE-proximal]

Target: Nqo2
Identifier: Q6AY80
Protein name: Ribosyldihydronicotinamide dehydrogenase [quinone]